A KEGG organism pathway
Organism: Pestalotiopsis fici (Eukaryotes > Fungi > Ascomycetes > Sordariomycetes)
Derived from the reference map by orthology, which does not show that the pathway is active here.

Reactions
* Cyanamide => Urea. Urea <=> Cyanamide + H2O (R00778, EC 4.2.1.69). Catalysed by cyanamide hydratase: PFICI_10733.
* Urea => CO2. Urea + H2O <=> CO2 + 2 Ammonia (R00131, EC 3.5.1.5). Catalysed by urease: PFICI_06242.
* Urea => Urea-1-carboxylate. ATP + Urea + HCO3- <=> ADP + Orthophosphate + Urea-1-carboxylate (R00774, EC 6.3.4.6). Catalysed by urea/guanidine carboxylase: PFICI_00100; urea carboxylase / allophanate hydrolase: PFICI_00808.
* Urea-1-carboxylate => CO2. Urea-1-carboxylate + H2O <=> 2 CO2 + 2 Ammonia (R00005, EC 3.5.1.54). Catalysed by urea carboxylase / allophanate hydrolase: PFICI_00808.
* Urea => HCO3-. Urea + 2 H2O <=> HCO3- + 2 Ammonia (R13420, EC 3.5.1.5). Catalysed by urease: PFICI_06242.
* ATP + Guanidine + HCO3- <=> ADP + Orthophosphate + Carboxyguanidine (R13626, EC 6.3.4.26). Catalysed by urea/guanidine carboxylase: PFICI_00100.

The pathway described above: Atrazine degradation - Pestalotiopsis fici
KEGG pathway pfy00791
Class: Metabolism > Xenobiotics biodegradation and metabolism
